3-dehydroquinate biosynthesis I

Organism: Marchantia polymorpha
Source: MpolymorphaCyc enzyme list, placed on PMN pathways by enzyme name (computationally predicted pathway/genome database)

Steps:
1. phosphoenolpyruvate + D-erythrose 4-phosphate + H2O => 3-deoxy-D-arabino-heptulosonate 7-phosphate + phosphate (EC 2.5.1.54; DAHPSYN-RXN)
   enzyme: 3-deoxy-7-phosphoheptulonate synthase, encoded by Mapoly0008s0188
2. 3-deoxy-D-arabino-heptulosonate 7-phosphate => 3-dehydroquinate + phosphate (EC 4.2.3.4; 3-DEHYDROQUINATE-SYNTHASE-RXN)
   enzyme: 3-dehydroquinate synthase, encoded by Mapoly0031s0094

Genes (2): Mapoly0008s0188, Mapoly0031s0094

Identifier: PWY-6164
Pathway class: 3-Dehydroquinate Biosynthesis
Part of: chorismate biosynthesis I
Linked pathways: D-erythrose 4-phosphate -> pentose phosphate pathway (non-oxidative branch); 3-dehydroquinate -> chorismate biosynthesis from 3-dehydroquinate; phosphoenolpyruvate -> Glycolysis
Evidence in the reference record: experimental

Summary (from the reference record of this pathway):
Chorismate is an intermediate in the synthesis of three amino acids: L-phenylalanine, L-tyrosine and L-tryptophan. In addition it is a precursor of folic acid, ubiquinone, menaquinone, and enterochelin [PMID 4200844]. Chorismate is synthesized from 3-dehydroquinate, which can be synthesized in different pathways in different organisms. In this pathway, which describes 3-dehydroquinate biosynthesis in bacteria, it is synthesized from the common central metabolism intermediate D-erythrose 4-phosphate in two steps. The pathway describes the first part of the shikimate pathway (see chorismate biosynthesis I), and is found in prokaryotes (mostly bacteria) and several eukaryotes, including ascomycete fungi, apicomplexans, plants and algae [PMID 16963634]. In Escherichia coli, the first reaction in the pathway is catalyzed by three separate enzymes, each of which is subject to feedback inhibition by one of the three amino acids that are synthesized from chorismate - L-phenylalanine, L-tyrosine and L-tryptophan. The enzyme subject to regulation by tryptophan (encoded by aroH) cannot be inhibited more than 60 percent, ensuring that sufficient enzymatic activity is present to permit synthesis of the other four metabolites synthesized from chorismate even in the presence of all three amino acids.
